Organism: Thauera chlorobenzoica. Proteins placed by automatic annotation (unreviewed entries).

Member: enoyl-[acyl-carrier-protein] reductase (NADH) (EC 1.3.1.9). Genes: Tchl_0768 (A0A1H5UHP7), Tchl_2550 (A0A1H5UX14)
  a 2,3-saturated acyl-[ACP] + NAD(+) = a (2E)-enoyl-[ACP] + NADH + H(+) [RHEA:10240]
Member: beta-ketoacyl-[acyl-carrier-protein] synthase III (EC 2.3.1.180). Genes: fabH (Tchl_2388, A0A1H5RP22)
  malonyl-[ACP] + acetyl-CoA + H(+) = 3-oxobutanoyl-[ACP] + CO2 + CoA [RHEA:12080]
Member: 3-oxoacyl-[acyl-carrier-protein] reductase (EC 1.1.1.100). Genes: Tchl_2390 (A0A1H5RNQ0)
  a (3R)-hydroxyacyl-[ACP] + NADP(+) = a 3-oxoacyl-[ACP] + NADPH + H(+) [RHEA:17397]
Member: beta-ketoacyl-[acyl-carrier-protein] synthase I (EC 2.3.1.41); beta-ketoacyl-[acyl-carrier-protein] synthase II (EC 2.3.1.179). Genes: Tchl_2392 (A0A1H5RQV0)
  a fatty acyl-[ACP] + malonyl-[ACP] + H(+) = a 3-oxoacyl-[ACP] + holo-[ACP] + CO2 [RHEA:22836]
  (9Z)-hexadecenoyl-[ACP] + malonyl-[ACP] + H(+) = 3-oxo-(11Z)-octadecenoyl-[ACP] + holo-[ACP] + CO2 [RHEA:55040]
Other members. Genes: acpP (Tchl_2391, A0A1H5RPD4), Tchl_0849 (A0A1H5U3T4), Tchl_1584 (A0A1H5WI51)

Pathway: fatty acid biosynthesis (lipid metabolism) in Thauera chlorobenzoica.
